Organism: Streptomyces luteogriseus. Proteins placed by automatic annotation (unreviewed entries).

Member: 5-amino-6-(D-ribitylamino)uracil--L-tyrosine 4-hydroxyphenyl transferase (EC 2.5.1.147); 7,8-didemethyl-8-hydroxy-5-deazariboflavin synthase (EC 4.3.1.32). Genes: BJ965_004383 (A0A7W7DPC9)
  5-amino-6-(D-ribitylamino)uracil + L-tyrosine + S-adenosyl-L-methionine = 5-amino-5-(4-hydroxybenzyl)-6-(D-ribitylimino)-5,6-dihydrouracil + 2-iminoacetate + 5'-deoxyadenosine + L-methionine + H(+) [RHEA:55200]
  5-amino-5-(4-hydroxybenzyl)-6-(D-ribitylimino)-5,6-dihydrouracil + S-adenosyl-L-methionine = 7,8-didemethyl-8-hydroxy-5-deazariboflavin + 5'-deoxyadenosine + L-methionine + NH4(+) + H(+) [RHEA:55204]

Pathway: coenzyme F0 biosynthesis (cofactor biosynthesis) in Streptomyces luteogriseus.
